Organism: Pediococcus acidilactici DSM 20284. Proteins placed by automatic annotation (unreviewed entries).

Sub-pathway: UDP-N-acetyl-alpha-D-glucosamine from N-acetyl-alpha-D-glucosamine 1-phosphate
Step 1 of 1: UDP-N-acetylglucosamine diphosphorylase (EC 2.7.7.23); glucosamine-1-phosphate N-acetyltransferase (EC 2.3.1.157). Genes: glmU (HMPREF0623_1833, E0NIK2)
  N-acetyl-alpha-D-glucosamine 1-phosphate + UTP + H(+) = UDP-N-acetyl-alpha-D-glucosamine + diphosphate [RHEA:13509]
  alpha-D-glucosamine 1-phosphate + acetyl-CoA = N-acetyl-alpha-D-glucosamine 1-phosphate + CoA + H(+) [RHEA:13725]

Pathway: UDP-N-acetyl-alpha-D-glucosamine biosynthesis (nucleotide-sugar biosynthesis) in Pediococcus acidilactici DSM 20284.
